glucosinolate biosynthesis from phenylalanine

Organism: Zea mays CML333
Source: MaizeGDB_E2P2_CML333 E2P2 pathway table (computationally predicted pathway/genome database)

Reactions in order:
1. L-phenylalanine + dioxygen + a reduced [NADPH-hemoprotein reductase] => N-hydroxy-L-phenylalanine + an oxidized [NADPH-hemoprotein reductase] + H2O + H+ (RXN-12066)
   no enzyme is linked to this step in the database
2. N-hydroxy-L-phenylalanine + dioxygen + a reduced [NADPH-hemoprotein reductase] => N,N-dihydroxy-L-phenylalanine + an oxidized [NADPH-hemoprotein reductase] + H2O (RXN-12067)
   no enzyme is linked to this step in the database
3. H+ + N,N-dihydroxy-L-phenylalanine => (E)-phenylacetaldoxime + CO2 + H2O (RXN-12068)
   no enzyme is linked to this step in the database
4. (E)-phenylacetaldoxime + dioxygen + a reduced [NADPH-hemoprotein reductase] => 1-aci-nitro-2-ethylbenzene + an oxidized [NADPH-hemoprotein reductase] + H2O (EC 1.-.-.-; RXN-11412)
   no enzyme is linked to this step in the database
5. 1-aci-nitro-2-ethylbenzene + glutathione => (Z)-1-(glutathione-S-yl)-2-phenyl-acetohydroximate + H2O (RXN-11420; spontaneous)
6. (Z)-1-(glutathione-S-yl)-2-phenyl-acetohydroximate + H2O => (Z)-1-(glycylcystein-S-yl)-2-phenyl-acetohydroximate + L-glutamate (EC 3.4.19; RXN-11428)
   enzyme: enzyme, encoded by Zm00026ab009830, Zm00026ab053540, Zm00026ab099780, Zm00026ab209040, Zm00026ab219600
7. (Z)-1-(glycylcystein-S-yl)-2-phenyl-acetohydroximate + H2O => H+ + (Z)-2-phenyl-1-thioacetohydroximate + L-seryl-glycine (EC 4.4.1; RXN-11436)
   no enzyme is linked to this step in the database
8. UDP-α-D-glucose + (Z)-2-phenyl-1-thioacetohydroximate => desulfoglucotropeolin + UDP (EC 2.4.1.195; 2.4.1.195-RXN)
   no enzyme is linked to this step in the database
9. desulfoglucotropeolin + 3'-phosphoadenylyl-sulfate => adenosine 3',5'-bisphosphate + H+ + glucotropeolin (EC 2.8.2.24; RXN-4606)
   enzyme: aromatic desulfoglucosinolate sulfotransferase, encoded by Zm00026ab053280, Zm00026ab053290

Genes (7): Zm00026ab009830, Zm00026ab053540, Zm00026ab099780, Zm00026ab209040, Zm00026ab219600, Zm00026ab053280, Zm00026ab053290

Identifier: PWY-2821
Pathway class: Glucosinolate Biosynthesis
Evidence in the reference record: experimental
References: PMID 12049923, 15358770, 14871316, 19483696, 10799553, 11553739, 12060294

Summary (from the reference record of this pathway):
Glucosinolates are nitrogen and sulfur containing secondary metabolites found mainly in the order Capparales, which includes crop plants such as oilseed rape, and the model plant Arabidopsis of the Brassicaceae family. Glucosinolates play an important role in plant defense. They also give the typical sharp taste and odor to many members of the Brassicaceae family such as mustard. Glucosinolates are derived from amino acids including methionine, phenylalanine and tyrosine, and tryptophan, and are grouped into aliphatic, aromatic, and indolic glucosinolates, respectively. Most of our knowledge on glucosinolate metabolism came from studies in Arabidopsis. Arabidopsis accumulates over 30 different glucosinolates, of which the majority are aliphatic glucosinolates derived from chain elongated methionine (range from homomethionine to hexahomomethionine). The profile of these glucosinolates varies a lot among Arabidopsis ecotypes, a result of allelic variation of the genes involved in glucosinolate biosynthesis. The conversion of aldoxime to thiohydroximate in glucosinolate biosynthesis involves the incorporation of reduced sulfur. Cysteine was previously suggested to be the sulfur-donor. Recent evidence indicates, however, glutathione is more likely to be the sulfur-donating molecule [PMID 19483696].
